Organism: Algoriphagus iocasae. Proteins placed by automatic annotation (unreviewed entries).

Sub-pathway: malonyl-CoA from acetyl-CoA
Step 1 of 1: biotin carboxylase (EC 6.3.4.14). Genes: FHS59_001218 (A0A841MFN8)
  N(6)-biotinyl-L-lysyl-[protein] + hydrogencarbonate + ATP = N(6)-carboxybiotinyl-L-lysyl-[protein] + ADP + phosphate + H(+) [RHEA:13501]
Step 1 of 1: acetyl-CoA carboxytransferase (EC 2.1.3.15). Genes: accD (FHS59_001823, A0A841MUN3), accA (FHS59_003644, A0A841N1C7)
  N(6)-carboxybiotinyl-L-lysyl-[protein] + acetyl-CoA = N(6)-biotinyl-L-lysyl-[protein] + malonyl-CoA [RHEA:54728]

Pathway: malonyl-CoA biosynthesis (lipid metabolism) in Algoriphagus iocasae.
